Organism: Ewingella americana B6-1, genome GCF_014233485.1 (Gammaproteobacteria); 12 of 12 orthologous groups of one pathway present.

- ModA, ABC-type molybdate transport system, periplasmic component (COG0725): GXP68_RS02000 (WP_185689156.1, 246 aa), GXP68_RS14740 (WP_185688274.1, 257 aa), GXP68_RS18980 (WP_185688720.1, 317 aa)
- ModB, ABC-type molybdate transport system, permease component (COG4149): GXP68_RS18985 (WP_236942695.1, 255 aa)
- ModC, ABC-type molybdate transport system, ATPase component (COG4148): GXP68_RS14730 (WP_185688273.1, 353 aa)
- MoaA, GTP 3',8-cyclase MoaA (COG2896; EC 4.1.99.22): GXP68_RS14615 (WP_185688257.1, 328 aa)
- MoaC, Molybdenum cofactor biosynthesis enzyme MoaC (COG0315; EC 4.6.1.17): GXP68_RS14605 (WP_185688256.1, 159 aa)
- MoaE, Molybdopterin synthase catalytic subunit MoaE (COG0314; EC 2.8.1.12): GXP68_RS14595 (WP_185688254.1, 150 aa)
- MoaD, Molybdopterin synthase sulfur carrier subunit MoaD (COG1977; EC 2.8.1.12): GXP68_RS14600 (WP_185688255.1, 81 aa)
- MobA, Molybdopterin-guanine dinucleotide biosynthesis protein A (COG0746; EC 2.7.7.77): GXP68_RS21060 (WP_185688928.1, 194 aa)
- MobB, Molybdopterin-guanine dinucleotide biosynthesis adapter protein (COG1763): GXP68_RS21065 (WP_185688929.1, 173 aa)
- ThiF, Molybdopterin biosynthesis adenylyltransferase (COG0476; EC 2.7.7.80): GXP68_RS14045 (WP_185688181.1, 253 aa), GXP68_RS19780 (WP_185688793.1, 249 aa)
- MoeA, Molybdopterin Mo-transferase (COG0303; EC 2.10.1.1): GXP68_RS14040 (WP_185688180.1, 414 aa)
- MoaB, Molybdopterin adenylyltransferase MoaB/MogA (COG0521; EC 2.7.7.75): GXP68_RS14610 (WP_034788613.1, 170 aa), GXP68_RS17750 (WP_185688600.1, 195 aa)

Pathway or system: Molybdopterin biosynthesis.
